Pyrimidine salvage in Candidatus Thiodictyon syntrophicum Cad16T

Genome GCF_002813775.1 (Gammaproteobacteria); 3 of 11 orthologous groups present.

- SsnA, Cytosine deaminase (COG0402; EC 3.5.4.1): THSYN_RS17370 (WP_100920242.1, 437 aa), THSYN_RS22915 (WP_100921177.1, 481 aa)
- NrdB, Ribonucleotide reductase beta subunit (COG0208; EC 1.17.4.1): THSYN_RS21795 (WP_100920980.1, 463 aa)
- NrdA, Ribonucleotide reductase alpha subunit (COG0209; EC 1.17.4.1): THSYN_RS20755 (WP_100920807.1, 974 aa)
Not found in this genome: Cdd (COG0295), Upp (COG0035), PyrR (COG2065), Udk (COG0572), DeoA (COG0213), Tdk (COG1435), Udp (COG2820), URH1 (COG1957)
